Chlorophyll biosynthesis (light-independent) in Pinus taeda

Class: Porphyrin-containing compound metabolism. Proteins placed by automatic annotation (unreviewed entries).

Member: ferredoxin:protochlorophyllide reductase (ATP-dependent) (EC 1.3.7.7). Genes: chlL (PLC-6685, C3VYQ8), chlB (R4LAJ4), chlN (R4LC41)
  chlorophyllide a + oxidized 2[4Fe-4S]-[ferredoxin] + 2 ADP + 2 phosphate = protochlorophyllide a + reduced 2[4Fe-4S]-[ferredoxin] + 2 ATP + 2 H2O [RHEA:28202]
